L-leucine biosynthesis in Gilliamella apicola

Class: Amino-acid biosynthesis. Proteins placed by automatic annotation (unreviewed entries).

Sub-pathway: L-leucine from 3-methyl-2-oxobutanoate
Step 1 of 4: 2-isopropylmalate synthase (EC 2.3.3.13). Genes: leuA (DKK70_03560, A0A2V4DXT7)
  3-methyl-2-oxobutanoate + acetyl-CoA + H2O = (2S)-2-isopropylmalate + CoA + H(+) [RHEA:21524]
Step 2 of 4: 3-isopropylmalate dehydratase (EC 4.2.1.33). Genes: leuC (DKK70_03550, A0A2V4E4B9), leuD (DKK70_03545, A0A2V4EAJ4)
  (2R,3S)-3-isopropylmalate = (2S)-2-isopropylmalate [RHEA:32287]
Step 3 of 4: 3-isopropylmalate dehydrogenase (EC 1.1.1.85). Genes: leuB (DKK70_03555, A0A2V4E379)
  (2R,3S)-3-isopropylmalate + NAD(+) = 4-methyl-2-oxopentanoate + CO2 + NADH [RHEA:32271]
Step 4 of 4: branched-chain-amino-acid transaminase (EC 2.6.1.42). Genes: ilvE (DKK70_11700, A0A2V4E344)
  L-isoleucine + 2-oxoglutarate = (S)-3-methyl-2-oxopentanoate + L-glutamate [RHEA:24801]
  L-leucine + 2-oxoglutarate = 4-methyl-2-oxopentanoate + L-glutamate [RHEA:18321]
  L-valine + 2-oxoglutarate = 3-methyl-2-oxobutanoate + L-glutamate [RHEA:24813]
